A KEGG organism pathway
Organism: Chionomys nivalis (European snow vole) (Eukaryotes > Animals > Mammals > Rodents)
The steps and any description are KEGG's general ones. This genome's genes are matched to them by orthology.
Only part of this genome's gene assignments is listed here.

Genes
- Get3 (130863570): arsenite/tail-anchored protein-transporting ATPase [K01551; EC 7.3.2.7, 7.3.-.-]
- Srp14 (130880942): signal recognition particle subunit SRP14 [K03104]
- Srp19 (130887047): signal recognition particle subunit SRP19 [K03105]
- 130882391: signal recognition particle subunit SRP54 [K03106; EC 3.6.5.4]
- Srp68 (130877431): signal recognition particle subunit SRP68 [K03107]
- Srp72 (130876151): signal recognition particle subunit SRP72 [K03108]
- Srp9 (130875225): signal recognition particle subunit SRP9 [K03109]
- Oxa1l (130884829): YidC/Oxa1 family membrane protein insertase [K03217]
- 130880468: protein transport protein Sec61 subunit gamma-like [K07342]
- Sec61b (130887803): protein transport protein SEC61 subunit beta [K09481]
- Hspa5 (130864438): endoplasmic reticulum chaperone BiP [K09490; EC 5.6.1.10]
- Sec63 (130867433): translocation protein SEC63 [K09540]
- Immp2l (130883085): mitochondrial inner membrane protease subunit 2 [K09648; EC 3.4.21.-]
- Sec61a1 (130881277): protein transport protein SEC61 subunit alpha [K10956]
- Sec61a2 (130886161): protein transport protein SEC61 subunit alpha [K10956]
- Sec62 (130865826): translocation protein SEC62 [K12275]
- Spcs2 (130865590): signal peptidase complex subunit 2 [K12947; EC 3.4.-.-]
- Srpra (130872691): signal recognition particle receptor subunit alpha [K13431]
- Get4 (130870870): Golgi to ER traffic protein 4 [K23387]
- Ubl4a (130867626): ubiquitin-like protein 4 [K23388]
- Ubl4b (130889338): ubiquitin-like protein 4 [K23388]
- Bag6 (130890499): large proline-rich protein BAG6 [K23390]
- Tmem208 (130863626): SRP-independent targeting protein 2 [K27164]

The pathway described above: Protein export - Chionomys nivalis (European snow vole)
KEGG pathway cnl03060
Class: Genetic Information Processing > Folding, sorting and degradation

The protein export is the active transport of proteins from the cytoplasm to the exterior of the cell, or to the periplasmic compartment in Gram-negative bacteria. The sec dependent pathway is the general protein export system that transports newly synthesized proteins into or across the cell membrane. The translocation channel is formed from a conserved trimeric membrane protein complex, called the Sec61/SecY complex. The twin-arginine translocation (Tat) pathway is another protein transport system that transports folded proteins in bacteria, archaea, and chloroplasts. Many Tat systems comprise three functionally different membrane proteins, TatA, TatB, and TatC, but TatA and TatE seem to have overlapping functions, with TatA having by far the more important role.
